Vesicle trafficking > post-Golgi trafficking > target membrane fusion > membrane fusion complexes > Qb-type SNARE components > GOS-group component
Beta vulgaris, MapMan bin assignment (PLAZA 5.0)

Identifier: 22.3.5.1.2.3
Parent bin: Vesicle trafficking > post-Golgi trafficking > target membrane fusion > membrane fusion complexes > Qb-type SNARE components

Genes assigned to this bin (2):
- EL10Ac1g00848
- EL10Ac9g22223
